# Pantothenate and CoA biosynthesis - Staphylococcus devriesei
KEGG pathway sdev00770
Organism: Staphylococcus devriesei (Prokaryotes > Bacteria > Bacilli > Staphylococcus)
The steps and any description are KEGG's general ones. This genome's genes are matched to them by orthology.
Class: Metabolism > Metabolism of cofactors and vitamins

Pantothenate biosynthesis, valine/L-aspartate => pantothenate (module M00119, complete in this genome)
1. L-Valine <=> 3-Methyl-2-oxobutanoic acid. L-Valine + 2-Oxoglutarate <=> 3-Methyl-2-oxobutanoic acid + L-Glutamate (R01214, EC 2.6.1.42). Catalysed by branched-chain amino acid aminotransferase: Q2T90_08030.
2. 3-Methyl-2-oxobutanoic acid => 2-Dehydropantoate. 5,10-Methylenetetrahydrofolate + 3-Methyl-2-oxobutanoic acid + H2O <=> Tetrahydrofolate + 2-Dehydropantoate (R01226, EC 2.1.2.11). Catalysed by 3-methyl-2-oxobutanoate hydroxymethyltransferase: panB (Q2T90_06380).
3. 2-Dehydropantoate <=> (R)-Pantoate. (R)-Pantoate + NADP+ <=> 2-Dehydropantoate + NADPH + H+ (R02472, EC 1.1.1.169). Catalysed by 2-dehydropantoate 2-reductase: Q2T90_06385, Q2T90_04745.
4. New starting compound: L-Aspartate => beta-Alanine. L-Aspartate <=> beta-Alanine + CO2 (R00489, EC 4.1.1.11). Catalysed by aspartate 1-decarboxylase: Q2T90_06370.
5. (R)-Pantoate + beta-Alanine => Pantothenate. ATP + (R)-Pantoate + beta-Alanine <=> AMP + Diphosphate + Pantothenate (R02473, EC 6.3.2.1). Catalysed by pantoate--beta-alanine ligase: panC (Q2T90_06375).

Coenzyme A biosynthesis, pantothenate => CoA (module M00120, complete in this genome)
1. Pantothenate => D-4'-Phosphopantothenate. ATP + Pantothenate <=> ADP + D-4'-Phosphopantothenate (R03018, EC 2.7.1.33). Catalysed by type II pantothenate kinase: coaW (Q2T90_03375).
2. D-4'-Phosphopantothenate => (R)-4'-Phosphopantothenoyl-L-cysteine. CTP + D-4'-Phosphopantothenate + L-Cysteine <=> CMP + Diphosphate + (R)-4'-Phosphopantothenoyl-L-cysteine (R04231, EC 6.3.2.5). Catalysed by phosphopantothenoylcysteine decarboxylase / phosphopantothenate---cysteine ligase: coaBC (Q2T90_11115).
3. (R)-4'-Phosphopantothenoyl-L-cysteine => Pantetheine 4'-phosphate. (R)-4'-Phosphopantothenoyl-L-cysteine <=> Pantetheine 4'-phosphate + CO2 (R03269, EC 4.1.1.36). Catalysed by phosphopantothenoylcysteine decarboxylase / phosphopantothenate---cysteine ligase: coaBC.
4. Pantetheine 4'-phosphate <=> Dephospho-CoA. ATP + Pantetheine 4'-phosphate <=> Diphosphate + Dephospho-CoA (R03035, EC 2.7.7.3). Catalysed by pantetheine-phosphate adenylyltransferase: coaD (Q2T90_10805).
5. Dephospho-CoA => CoA. ATP + Dephospho-CoA <=> ADP + CoA (R00130, EC 2.7.1.24). Catalysed by dephospho-CoA kinase: coaE (Q2T90_01600).

Further reactions
3-Aminopropanal => beta-Alanine. 3-Aminopropanal + NAD+ + H2O <=> beta-Alanine + NADH + H+ (R00904, EC 1.2.1.3). Catalysed by aldehyde dehydrogenase (NAD+): Q2T90_03335, Q2T90_05030.
CoA + Apo-[acyl-carrier protein] => Acyl-carrier protein + Adenosine 3',5'-bisphosphate. CoA + Apo-[acyl-carrier protein] <=> Adenosine 3',5'-bisphosphate + Acyl-carrier protein (R01625, EC 2.7.8.7). Catalysed by holo-[acyl-carrier protein] synthase: acpS (Q2T90_03115).
Pyruvate => (S)-2-Acetolactate. (S)-2-Acetolactate + CO2 <=> 2 Pyruvate (R00226, EC 2.2.1.6). Catalysed by acetolactate synthase I/II/III large subunit: ilvB (Q2T90_03005), alsS (Q2T90_05325); acetolactate synthase I/III small subunit: Q2T90_03010.
(S)-2-Acetolactate => (R)-2,3-Dihydroxy-3-methylbutanoate. (R)-2,3-Dihydroxy-3-methylbutanoate + NADP+ <=> (S)-2-Acetolactate + NADPH + H+ (R04439, EC 1.1.1.86). Catalysed by ketol-acid reductoisomerase: ilvC (Q2T90_03015).
(R)-2,3-Dihydroxy-3-methylbutanoate => 3-Methyl-2-oxobutanoic acid. (R)-2,3-Dihydroxy-3-methylbutanoate <=> 3-Methyl-2-oxobutanoic acid + H2O (R04441, EC 4.2.1.9). Catalysed by dihydroxy-acid dehydratase: ilvD (Q2T90_03000).
Pantetheine => Pantetheine 4'-phosphate. ATP + Pantetheine <=> ADP + Pantetheine 4'-phosphate (R02971, EC 2.7.1.33). Catalysed by type II pantothenate kinase: coaW.
N-((R)-Pantothenoyl)-L-cysteine => (R)-4'-Phosphopantothenoyl-L-cysteine. ATP + N-((R)-Pantothenoyl)-L-cysteine <=> ADP + (R)-4'-Phosphopantothenoyl-L-cysteine (R04391, EC 2.7.1.33). Catalysed by type II pantothenate kinase: coaW.

Modules complete in this genome
Valine/isoleucine biosynthesis, pyruvate => valine / 2-oxobutanoate => isoleucine (M00019)
Pantothenate biosynthesis, valine/L-aspartate => pantothenate (M00119)
Coenzyme A biosynthesis, pantothenate => CoA (M00120)
